Gut microbiome atlas model msp_0675: Vitamin B6 metabolism
Organism: Sutterella sp. CAG:521 (metagenomic species pangenome msp_0675)
5 reactions.
The model file names no subsystems; reactions are grouped by the subsystem or pathway that their identifiers have in BiGG, VMH, KEGG or MetaCyc, so a group may be only a fragment of its pathway.

1. ATP:pyridoxal 5'-phosphotransferase (rxn00124), EC 2.7.1.35
   ATP + Pyridoxal → ADP + Pyridoxal phosphate  (cytosol)

2. Pyridoxine:NADP+ 4-oxidoreductase (rxn01249), EC 1.1.1.65
   NADPH + H+ + Pyridoxal → NADP + Pyridoxol  (cytosol)

3. ATP:pyridoxal 5'-phosphotransferase (rxn01396), EC 2.7.1.35
   ATP + Pyridoxol → ADP + Pyridoxine phosphate  (cytosol)

4. ATP:pyridoxal 5'-phosphotransferase (rxn01807), EC 2.7.1.35
   ATP + PM → ADP + Pyridoxamine phosphate  (cytosol)

5. O-Phospho-4-hydroxy-L-threonine phospho-lyase (adding water) (rxn03446), EC 4.2.3.1
   H2O + 4-(Phosphonooxy)-threonine → Phosphate + H+ + 4-Hydroxy-L-threonine  (cytosol)